A KEGG organism pathway
Organism: Fulvivirga ulvae (Prokaryotes > Bacteria > Bacteroidota > Fulvivirga)
Projected from a reference pathway through KEGG orthologs, so not all of it need apply to this organism.

Reaction sequence 1
1) Tetrahydrofolate <=> 5,10-Methylenetetrahydrofolate. 5,10-Methylenetetrahydrofolate + Glycine + H2O <=> Tetrahydrofolate + L-Serine (R00945, EC 2.1.2.1). Catalysed by glycine hydroxymethyltransferase: LVD17_11430.
2) 5,10-Methylenetetrahydrofolate <=> 5,10-Methenyltetrahydrofolate. 5,10-Methylenetetrahydrofolate + NADP+ <=> 5,10-Methenyltetrahydrofolate + NADPH (R01220, EC 1.5.1.5). Catalysed by methylenetetrahydrofolate dehydrogenase (NADP+) / methenyltetrahydrofolate cyclohydrolase: LVD17_15970.
3) 5,10-Methenyltetrahydrofolate <=> 10-Formyltetrahydrofolate. 5,10-Methenyltetrahydrofolate + H2O <=> 10-Formyltetrahydrofolate + H+ (R01655, EC 3.5.4.9). Catalysed by methylenetetrahydrofolate dehydrogenase (NADP+) / methenyltetrahydrofolate cyclohydrolase: LVD17_15970.
4) 10-Formyltetrahydrofolate <=> Tetrahydrofolate. Tetrahydrofolate + Formate + ATP <=> ADP + Orthophosphate + 10-Formyltetrahydrofolate (R00943, EC 6.3.4.3). Catalysed by formate--tetrahydrofolate ligase: LVD17_00835.

Further reactions
- 5-Methyltetrahydrofolate <=> Tetrahydrofolate. 5-Methyltetrahydrofolate + L-Homocysteine <=> Tetrahydrofolate + L-Methionine (R00946, EC 2.1.1.13). Catalysed by 5-methyltetrahydrofolate--homocysteine methyltransferase: metH (LVD17_21215).
- Tetrahydrofolate <=> 5,10-Methylenetetrahydrofolate. [Protein]-S8-aminomethyldihydrolipoyllysine + Tetrahydrofolate <=> Dihydrolipoylprotein + 5,10-Methylenetetrahydrofolate + Ammonia (R04125, EC 2.1.2.10). Catalysed by glycine cleavage system T protein (aminomethyltransferase): gcvT (LVD17_13750).
- 5,10-Methylenetetrahydrofolate <=> Dihydrofolate. dUMP + 5,10-Methylenetetrahydrofolate <=> Dihydrofolate + dTMP (R02101, EC 2.1.1.45). Catalysed by thymidylate synthase: thyA (LVD17_21620).
- Dihydrofolate <=> Tetrahydrofolate. Tetrahydrofolate + NAD+ <=> Dihydrofolate + NADH + H+ (R00936, EC 1.5.1.3). Catalysed by dihydrofolate reductase: LVD17_16105.
- Dihydrofolate <=> Tetrahydrofolate. Tetrahydrofolate + NADP+ <=> Dihydrofolate + NADPH + H+ (R00939, EC 1.5.1.3). Catalysed by dihydrofolate reductase: LVD17_16105.
- 5,10-Methylenetetrahydrofolate => 5-Methyltetrahydrofolate. 5-Methyltetrahydrofolate + NAD+ <=> 5,10-Methylenetetrahydrofolate + NADH + H+ (R07168, EC 1.5.1.54). Catalysed by methylenetetrahydrofolate reductase (NADH): metF (LVD17_21220).
- 5,10-Methenyltetrahydrofolate => Folinic acid. Folinic acid <=> 5,10-Methenyltetrahydrofolate + H2O (R02300, EC 2.1.2.10). Catalysed by glycine cleavage system T protein (aminomethyltransferase): gcvT.
- Folinic acid => 5,10-Methenyltetrahydrofolate. ATP + Folinic acid + H+ <=> ADP + Orthophosphate + 5,10-Methenyltetrahydrofolate (R02301, EC 6.3.3.2). Catalysed by 5-formyltetrahydrofolate cyclo-ligase: LVD17_06700.
- 5,10-Methenyltetrahydrofolate => Tetrahydrofolate. 5'-Phosphoribosylglycinamide + 5,10-Methenyltetrahydrofolate + H2O <=> 5'-Phosphoribosyl-N-formylglycinamide + Tetrahydrofolate (R04326, EC 2.1.2.2). Catalysed by phosphoribosylglycinamide formyltransferase 1: purN (LVD17_13220).
- 10-Formyltetrahydrofolate => Tetrahydrofolate. L-Methionyl-tRNA + 10-Formyltetrahydrofolate <=> Tetrahydrofolate + N-Formylmethionyl-tRNA (R03940, EC 2.1.2.9). Catalysed by methionyl-tRNA formyltransferase: fmt (LVD17_16110), LVD17_19340.
- 10-Formyltetrahydrofolate <=> Tetrahydrofolate. 10-Formyltetrahydrofolate + 5'-Phosphoribosylglycinamide <=> Tetrahydrofolate + 5'-Phosphoribosyl-N-formylglycinamide (R04325, EC 2.1.2.2). Catalysed by phosphoribosylglycinamide formyltransferase 1: purN.
- 10-Formyltetrahydrofolate <=> Tetrahydrofolate. 10-Formyltetrahydrofolate + 1-(5'-Phosphoribosyl)-5-amino-4-imidazolecarboxamide <=> Tetrahydrofolate + 1-(5'-Phosphoribosyl)-5-formamido-4-imidazolecarboxamide (R04560, EC 2.1.2.3). Catalysed by phosphoribosylaminoimidazolecarboxamide formyltransferase / IMP cyclohydrolase: purH (LVD17_13225).
- Folate => Tetrahydrofolate. Tetrahydrofolate + 2 NAD+ <=> Folate + 2 NADH + 2 H+ (R00937, EC 1.5.1.3). Catalysed by dihydrofolate reductase: LVD17_16105.
- Folate => Tetrahydrofolate. Tetrahydrofolate + 2 NADP+ <=> Folate + 2 NADPH + 2 H+ (R00940, EC 1.5.1.3). Catalysed by dihydrofolate reductase: LVD17_16105.
- Folate <=> Dihydrofolate. Dihydrofolate + NAD+ <=> Folate + NADH + H+ (R02235, EC 1.5.1.3). Catalysed by dihydrofolate reductase: LVD17_16105.
- Folate <=> Dihydrofolate. Dihydrofolate + NADP+ <=> Folate + NADPH + H+ (R02236, EC 1.5.1.3). Catalysed by dihydrofolate reductase: LVD17_16105.

This pathway is One carbon pool by folate - Fulvivirga ulvae.
KEGG pathway fua00670
Class: Metabolism > Metabolism of cofactors and vitamins

Modules complete in this genome
- Tetrahydrofolate biosynthesis, GTP => THF (M00126)
- Methionine degradation (M00035)
- C1-unit interconversion, prokaryotes (M00140)
- Glycine cleavage system (M00621)
